Organism: Rattus norvegicus (translated from human by orthology)

Regulation collected from pathway and interaction resources:
1. A6J4J4 acts on [this gene product] [SPIKE; PMID 17525332]
2. Atr acts on [this gene product] [SPIKE; PMID 18077418]
3. Nek6 (Serine/threonine-protein kinase Nek6) activates [this gene product] [REACH, SIGNOR, Sparser; PMID 27899381]
4. E2f4 regulates transcription of [this gene product] [HTRIdb; PMID 17531812]
5. Foxp3 regulates transcription of [this gene product] [HTRIdb; PMID 20554955]
6. Binding partners, no direction known: A6HBJ8 [HuRI, IntAct; PMID 25416956, 32296183]

Target: Foxj2
Identifier: A0A0G2JW18